Tetrahydrofolate biosynthesis in Halorubrum lipolyticum DSM 21995

Class: Cofactor biosynthesis. Proteins placed by automatic annotation (unreviewed entries).

Sub-pathway: 2-amino-4-hydroxy-6-hydroxymethyl-7,8-dihydropteridine diphosphate from 7,8-dihydroneopterin triphosphate
Step 3 of 4: dihydroneopterin aldolase (EC 4.1.2.25). Genes: mptD (C469_08408, M0NTU5)
  7,8-dihydroneopterin = 6-hydroxymethyl-7,8-dihydropterin + glycolaldehyde [RHEA:10540]
Step 4 of 4: 2-amino-4-hydroxy-6-hydroxymethyldihydropteridine diphosphokinase (EC 2.7.6.3). Genes: mptE (C469_01794, M0P2S6)
  6-hydroxymethyl-7,8-dihydropterin + ATP = (7,8-dihydropterin-6-yl)methyl diphosphate + AMP + H(+) [RHEA:11412]
